# Sulfur metabolism - Massilia litorea
KEGG pathway mlir00920
Organism: Massilia litorea (Prokaryotes > Bacteria > Betaproteobacteria > Massilia)
Projected from a reference pathway through KEGG orthologs, so not all of it need apply to this organism.
Class: Metabolism > Energy metabolism

Cysteine biosynthesis, serine => cysteine (module M00021, complete in this genome)
1) L-Serine => O-Acetyl-L-serine. L-Serine + Acetyl-CoA <=> O-Acetyl-L-serine + CoA (R00586, EC 2.3.1.30). Catalysed by serine O-acetyltransferase: LPB04_03410, cysE (LPB04_20370).
2) O-Acetyl-L-serine + Hydrogen sulfide => L-Cysteine. O-Acetyl-L-serine + Hydrogen sulfide <=> L-Cysteine + Acetate (R00897, EC 2.5.1.47). Catalysed by cysteine synthase: cysK (LPB04_08245).

Assimilatory sulfate reduction, sulfate => H2S (module M00176, partly present)
1) Sulfate <=> Adenylyl sulfate. ATP + Sulfate <=> Diphosphate + Adenylyl sulfate (R00529, EC 2.7.7.4). Catalysed by sulfate adenylyltransferase subunit 1: LPB04_21960; sulfate adenylyltransferase subunit 2: cysD (LPB04_21955).
2) Adenylyl sulfate => 3'-Phosphoadenylyl sulfate. Reaction R00509. No gene is listed for this step.
3) 3'-Phosphoadenylyl sulfate => Sulfite. Thioredoxin + 3'-Phosphoadenylyl sulfate <=> Thioredoxin disulfide + Sulfite + Adenosine 3',5'-bisphosphate (R02021, EC 1.8.4.8). Catalysed by phosphoadenosine phosphosulfate reductase: LPB04_21950.
4) Sulfite <=> Hydrogen sulfide. Hydrogen sulfide + 3 NADP+ + 3 H2O <=> Sulfite + 3 NADPH + 3 H+ (R00858, EC 1.8.1.2). Catalysed by sulfite reductase (NADPH) flavoprotein alpha-component: LPB04_12610; sulfite reductase (NADPH) hemoprotein beta-component: LPB04_21940.

Dimethylsulfoniopropionate (DMSP) degradation, demethylation pathway, DMSP => methanethiol (module M00990, partly present)
1) S,S-Dimethyl-beta-propiothetin => 3-(Methylthio)propanoate. Reaction R10333. No gene is listed for this step.
2) 3-(Methylthio)propanoate => 3-(Methylthio)propanoyl-CoA. ATP + 3-(Methylthio)propanoate + CoA <=> AMP + Diphosphate + 3-(Methylthio)propanoyl-CoA (R10820, EC 6.2.1.44). Catalysed by 3-(methylthio)propionyl---CoA ligase: LPB04_18040.
3) 3-(Methylthio)propanoyl-CoA => 3-(Methylthio)acryloyl-CoA. 3-(Methylthio)propanoyl-CoA + Acceptor <=> 3-(Methylthio)acryloyl-CoA + Reduced acceptor (R11130, EC 1.3.99.41). Catalysed by 3-(methylsulfanyl)propanoyl-CoA dehydrogenase: LPB04_03330, LPB04_22800.
4) 3-(Methylthio)acryloyl-CoA => Methanethiol + Acetaldehyde. Reaction R10936. No gene is listed for this step.

Further reactions
- Thiosulfate => Sulfate. Thiosulfate + 5 H2O + 8 Ferricytochrome c <=> 2 Sulfate + 8 Ferrocytochrome c + 10 H+ (R10151). Catalysed by sulfur-oxidizing protein SoxY: LPB04_01215.
- Hydrogen sulfide => Sulfur. Hydrogen sulfide + 2 Ferricytochrome c <=> Sulfur + 2 Ferrocytochrome c + 2 H+ (R09499, EC 1.8.2.3). Catalysed by sulfide dehydrogenase [flavocytochrome c] flavoprotein chain: LPB04_01205.
- Methanethiol => Hydrogen sulfide. Methanethiol + Oxygen + H2O <=> Hydrogen sulfide + Formaldehyde + Hydrogen peroxide (R01851, EC 1.8.3.4). Catalysed by methanethiol oxidase: LPB04_17405.
- Thiosulfate => Sulfite. Thiosulfate + Cyanide ion <=> Sulfite + Thiocyanate (R01931, EC 2.8.1.1). Catalysed by thiosulfate/3-mercaptopyruvate sulfurtransferase: LPB04_01765.
- L-Homoserine => O-Succinyl-L-homoserine. Succinyl-CoA + L-Homoserine <=> CoA + O-Succinyl-L-homoserine (R01777, EC 2.3.1.46). Catalysed by homoserine O-acetyltransferase/O-succinyltransferase: LPB04_02365.
- Alkanesulfonate => Sulfite. Alkanesulfonate + Reduced FMN + Oxygen <=> Aldehyde + FMN + Sulfite + H2O (R07210, EC 1.14.14.5). Catalysed by FMN reductase: ssuE (LPB04_03380); alkanesulfonate monooxygenase: ssuD (LPB04_03370).
- Methanesulfonic acid => Sulfite. Methanesulfonic acid + Reduced FMN + Oxygen <=> FMN + Sulfite + H2O + Formaldehyde (R10206, EC 1.14.14.34, 1.14.14.5). Catalysed by FMN reductase: ssuE; alkanesulfonate monooxygenase: ssuD.

Other genes on the map
- LPB04_15185: sulfate ABC transporter substrate-binding protein [K02048]
- LPB04_21430: sulfate ABC transporter substrate-binding protein [K23163]
- cysT (LPB04_10645): sulfate ABC transporter permease subunit CysT [K02046]
- cysW (LPB04_10650): sulfate ABC transporter permease subunit CysW [K02047]
- LPB04_10655: sulfate ABC transporter ATP-binding protein [K02045; EC 7.3.2.3]
- LPB04_03375: sulfonate ABC transporter substrate-binding protein [K15553]
- LPB04_13070: ABC transporter substrate-binding protein [K15553]
- ssuC (LPB04_03365): aliphatic sulfonate ABC transporter permease SsuC [K15554]
- LPB04_13080: ABC transporter permease [K15554]
- LPB04_03360: ATP-binding cassette domain-containing protein [K15555; EC 7.6.2.14]
- LPB04_13075: ABC transporter ATP-binding protein [K15555; EC 7.6.2.14]

Modules complete in this genome
- Cysteine biosynthesis, serine => cysteine (M00021)
